Organism: Populus trichocarpa. Proteins placed by automatic annotation (unreviewed entries).

Other members. Genes: A9P857, POPTR_002G246500 (B9GQM0), POPTR_005G218900 (B9H8H7), POPTR_006G001100 (B9HBZ3), POPTR_011G132600 (B9I087), POPTR_012G064500 (B9I2T7), POPTR_014G142000 (B9IA47), POPTR_017G090800 (B9IK47), POPTR_015G060800 (B9N4D7), POPTR_004G111000 (U5GIL2), POPTR_001G416800 (U5GXM5), POPTR_019G105100 (A0A2K1WSE8), POPTR_019G108900 (A0A2K1WSJ4), POPTR_017G106800 (A0A2K1X673), POPTR_016G001700 (A0A2K1X8H7), POPTR_016G144000 (A0A2K1XFM5), POPTR_014G073800 (A0A2K1XRU2), POPTR_013G146200 (A0A2K1Y5R5), POPTR_008G010000 (A0A2K1Z9P8), POPTR_006G114300 (A0A2K2A0I3), POPTR_004G124500 (A0A2K2ATL3), POPTR_004G206000 (A0A2K2AXM6), POPTR_002G151400 (A0A2K2BJ36)

Pathway: pectin biosynthesis (glycan metabolism) in Populus trichocarpa.
